Organism: Zoysia japonica ssp. nagirizaki
Source: MapMan bin assignment (PLAZA 5.0)

Symbiosis signalling pathway (30):
Zjn_sc00001.1.g06040.1.am.mk, Zjn_sc00002.1.g07190.1.sm.mk, Zjn_sc00002.1.g15600.1.es.mkhc, Zjn_sc00003.1.g05760.1.am.mk, Zjn_sc00003.1.g07640.1.am.mk, Zjn_sc00003.1.g13460.1.sm.mkhc, Zjn_sc00008.1.g10160.1.sm.mk, Zjn_sc00009.1.g05150.1.sm.mkhc, Zjn_sc00010.1.g01510.1.am.mk, Zjn_sc00011.1.g01500.1.sm.mk, Zjn_sc00013.1.g09770.1.am.mkhc, Zjn_sc00018.1.g06210.1.am.mk, Zjn_sc00019.1.g01270.1.am.mk, Zjn_sc00019.1.g01780.1.sm.mk, Zjn_sc00019.1.g03810.1.am.mk, Zjn_sc00026.1.g00430.1.sm.mkhc, Zjn_sc00027.1.g06310.1.am.mkhc, Zjn_sc00038.1.g03180.1.am.mk, Zjn_sc00041.1.g02430.1.sm.mkhc, Zjn_sc00043.1.g04920.1.sm.mkhc, Zjn_sc00044.1.g01560.1.am.mk, Zjn_sc00045.1.g04440.1.sm.mkhc, Zjn_sc00051.1.g00100.1.am.mk, Zjn_sc00065.1.g00540.1.am.mk, Zjn_sc00067.1.g01640.1.am.mk,
Zjn_sc00069.1.g01230.1.am.mk, Zjn_sc00088.1.g02550.1.sm.mk, Zjn_sc00103.1.g00280.1.am.mk, Zjn_sc00122.1.g01250.1.sm.mk, Zjn_sc00165.1.g00310.1.sm.mkhc

Arbuscule branching (2):
Zjn_sc00027.1.g03420.1.am.mkhc Zjn_sc00130.1.g00290.1.am.mk

Lipid biosynthesis (2):
Zjn_sc00013.1.g03670.1.sm.mk, Zjn_sc00014.1.g03360.1.sm.mk

Solute transport (1):
Zjn_sc00036.1.g00290.1.am.mk

MapMan bin: External stimuli response > symbiont
Identifier: 26.10
Parent bin: External stimuli response
Child terms with annotated genes: External stimuli response > symbiont > symbiosis signalling pathway (30); External stimuli response > symbiont > arbuscule branching (2); External stimuli response > symbiont > lipid biosynthesis (2); External stimuli response > symbiont > solute transport (1)
